Aeromonas_bestiarum_S12_bc12__testmultiplegenomes_RAST_fbamodel_SEED_model (TheMEMOLab/SalmonMicrobialGenomeAtlas_SMGA): Fructose and mannose metabolism
Organism: Aeromonas bestiarum
3 reactions and 3 genes.
The model file names no subsystems; reactions are grouped by the subsystem or pathway that their identifiers have in BiGG, VMH, KEGG or MetaCyc, so a group may be only a fragment of its pathway.

1. D-Fructose 1-phosphate D-glyceraldehyde-3-phosphate-lyase, EC 4.1.2.13
   D-fructose-1-phosphate <=> Glycerone-phosphate + D-Glyceraldehyde  (cytosol_0)
   Genes: Aeromonas_bestiarum_S12_bc12__testmultiplegenomes.RAST.CDS.3680

2. Protein-N(pai)-phosphohistidine:sugar N(pai)-phosphotransferase, EC 2.7.1.69
   L-Sorbose + Protein N-pros-phosphohistidine <=> L-Sorbose 1P + Protein histidine  (cytosol_0)
   Genes: Aeromonas_bestiarum_S12_bc12__testmultiplegenomes.RAST.CDS.2951

3. ATP:D-fructose-1-phosphate 6-phosphotransferase, EC 2.7.1.56
   ATP + D-fructose-1-phosphate => ADP + H+ + D-fructose-1,6-bisphosphate  (cytosol_0)
   Genes: Aeromonas_bestiarum_S12_bc12__testmultiplegenomes.RAST.CDS.2056